CDP-diacylglycerol biosynthesis in Pandoraea faecigallinarum

Class: Phospholipid metabolism. Proteins placed by automatic annotation (unreviewed entries).

Sub-pathway: CDP-diacylglycerol from sn-glycerol 3-phosphate
Step 3 of 3: phosphatidate cytidylyltransferase (EC 2.7.7.41). Genes: AB870_21515 (A0A0H3WVC9)
  a 1,2-diacyl-sn-glycero-3-phosphate + CTP + H(+) = a CDP-1,2-diacyl-sn-glycerol + diphosphate [RHEA:16229]
